MapMan bin: RNA processing > pre-mRNA splicing > U2-type-intron-specific major spliceosome > U5 small nuclear ribonucleoprotein particle (snRNP)
Species: Olea europaea
Database: MapMan bin assignment (PLAZA 5.0)
Identifier: 16.2.1.4
Parent bin: RNA processing > pre-mRNA splicing > U2-type-intron-specific major spliceosome
Child terms with annotated genes: RNA processing > pre-mRNA splicing > U2-type-intron-specific major spliceosome > U5 small nuclear ribonucleoprotein particle (snRNP) > protein factor (U5-15kDa/YLS8) (2); RNA processing > pre-mRNA splicing > U2-type-intron-specific major spliceosome > U5 small nuclear ribonucleoprotein particle (snRNP) > protein factor (SNU114/U5-116kDa) (1); RNA processing > pre-mRNA splicing > U2-type-intron-specific major spliceosome > U5 small nuclear ribonucleoprotein particle (snRNP) > protein factor (snRNP40/U5-40kDa) (2); RNA processing > pre-mRNA splicing > U2-type-intron-specific major spliceosome > U5 small nuclear ribonucleoprotein particle (snRNP) > protein factor (PRPF8/SUS2) (2)

RNA processing > pre-mRNA splicing > U2-type-intron-specific major spliceosome > U5 small nuclear ribonucleoprotein particle (snRNP) > protein factor (U5-15kDa/YLS8) (2):
- Oeu004628.2
- Oeu052505.1

RNA processing > pre-mRNA splicing > U2-type-intron-specific major spliceosome > U5 small nuclear ribonucleoprotein particle (snRNP) > protein factor (SNU114/U5-116kDa) (1):
Oeu012220.1

RNA processing > pre-mRNA splicing > U2-type-intron-specific major spliceosome > U5 small nuclear ribonucleoprotein particle (snRNP) > protein factor (snRNP40/U5-40kDa) (2):
- Oeu015708.1
- Oeu050326.1

RNA processing > pre-mRNA splicing > U2-type-intron-specific major spliceosome > U5 small nuclear ribonucleoprotein particle (snRNP) > protein factor (PRPF8/SUS2) (2):
- Oeu005942.1
- Oeu045135.1
